CTP biosynthesis via de novo pathway in Rhodohalobacter barkolensis

Class: Pyrimidine metabolism. Proteins placed by automatic annotation (unreviewed entries).

Sub-pathway: UDP from UMP (UMPK route)
Step 1 of 1: UMP kinase (EC 2.7.4.22). Genes: pyrH (CWD77_12590, A0A2N0VFB5)
  UMP + ATP = UDP + ADP [RHEA:24400]

Sub-pathway: CTP from UDP
Step 2 of 2: CTP synthase (glutamine hydrolyzing) (EC 6.3.4.2). Genes: pyrG (CWD77_00195, A0A2N0VII8)
  UTP + L-glutamine + ATP + H2O = CTP + L-glutamate + ADP + phosphate + 2 H(+) [RHEA:26426]
  UTP + NH4(+) + ATP = CTP + ADP + phosphate + 2 H(+) [RHEA:16597]
  L-glutamine + H2O = L-glutamate + NH4(+) [RHEA:15889]
